# CCDC3
Organism: Homo sapiens
Evidence: text mining, prediction, high-throughput screens or automatic expansion of pathway diagrams; not curated as such by hand
Identifier: Q9BQI4
Protein name: Coiled-coil domain-containing protein 3

Text-mined or predicted regulation:
- Transcription factors without a cited paper, each regulates transcription of CCDC3: CTCF, E2F1, EGR1, ESR1, FOS, FOXA1, GATA2, GATA3, HNF4A, STAT1, TFAP2C, TP53 [PAZAR, DoRothEA confidence D]